13q12.12 copy number variation
Equus caballus pathway, WikiPathways WP5406
This pathway was inferred from Homo sapiens pathway WP5406.gpml (WP5406_r140821) with a 83.0% conversion rate.
Classified as: chromosomal deletion syndrome; chromosomal duplication syndrome; disease pathway

Copy number variations in the region 13q12.12 (exact position: chr13:23555358-24884622 (GRCh37), numbers from Kirov et al. 2014 10.1016/j.biopsych.2013.07.022  and literature cited there) are rare, pathological mutations in the human genome. It is a risk variation for neuropsychiatric diseases like schizophrenia (Kirov et al. 2014, 10.1016/j.biopsych.2013.07.022) and with the presence of SACS it harbors a gene known for causing Spastic ataxia (MIM # 270550).

Steps of the pathway:
- SGCG binds FLNC (PMID 10629222)
- SGCG binds SGCA:SSPN:DAG1:SGCD:Dystrophin glycoprotein complex:DMD:SNTB1:SGCB:DTNA:SNTA1:SGCG complex (PMID 10714584, 8968750)
- SACS -| ATXN1 (PMID 19208651)
- SACS stimulates Hsp70 chaperone machinery (PMID 19208651)
- MIPEP -> Mitochondrial peptidase cleaves proteins to mature size
- C1QTNF9B binds C1QTNF9 (PMID 19666007)
- C1QTNF9B binds ADIPOQ (PMID 19666007)
- TNFRSF19 stimulates (TRAF3, TRAF2, TRAF1, TRAF5) (PMID 10809768)
- TNFRSF19 stimulates (RTN4R, LINGO1) (PMID 15694321)
- (TRAF3, TRAF2, TRAF1, TRAF5) stimulates JNK pathway (MAPK8, MAPK9) (PMID 10809768)
- JNK pathway (MAPK8, MAPK9) stimulates [Apoptosis]
- (RTN4R, LINGO1) -| Neurite outgrowth (PMID 15694321)
- SPATA13 stimulates GDP (PMID 17145773)
- GDP stimulates RHOA (PMID 17145773)
- GDP stimulates RAC1 (PMID 17145773, 17599059)
- GDP stimulates CDC42 (LOC100051322) (PMID 17145773, 17599059)
- MAG binds RTN4R
- RTN4 stimulates RTN4R

Also drawn, without a connecting line: LINC00362; LINC00327; LINC00352; MIR2276

Gene products (32): SACS, RTN4R, MIPEP, ATXN1, MAPK8, TRAF3, RAC1, SPATA13, LOC100051322, SGCA, C1QTNF9B, TNFRSF19, SSPN, DAG1, RTN4, SGCD, TRAF2, DMD, RHOA, MAG, TRAF1, ADIPOQ, SNTB1, C1QTNF9, LINGO1, MAPK9, SGCB, FLNC, TRAF5, SGCG, DTNA, SNTA1

Small molecules: GDP

Linked pathways: Apoptosis
Diagram labels: chr13:23555358
Notes on components:
- Dystrophin glycoprotein complex: Complex portal
References:
- Parfitt DA et al. (2009) The ataxia protein sacsin is a functional co-chaperone that protects against polyglutamine-expanded ataxin-1. Hum Mol Genet. PMID 19208651
- Peterson JM et al. (2009) CTRP8 and CTRP9B are novel proteins that hetero-oligomerize with C1q/TNF family members. Biochem Biophys Res Commun. PMID 19666007
- Vainzof M et al. (1996) The sarcoglycan complex in the six autosomal recessive limb-girdle muscular dystrophies. Hum Mol Genet. PMID 8968750
- Kawasaki Y et al. (2007) Identification and characterization of Asef2, a guanine-nucleotide exchange factor specific for Rac1 and Cdc42. Oncogene. PMID 17599059
- Thompson TG et al. (2000) Filamin 2 (FLN2): A muscle-specific sarcoglycan interacting protein. J Cell Biol. PMID 10629222
- Eby MT et al. (2000) TAJ, a novel member of the tumor necrosis factor receptor family, activates the c-Jun N-terminal kinase pathway and mediates caspase-independent cell death. J Biol Chem. PMID 10809768
- Nowak KJ et al. (2000) Severe gamma-sarcoglycanopathy caused by a novel missense mutation and a large deletion. Neuromuscul Disord. PMID 10714584
- Chew A et al. (1997) Cloning, expression, and chromosomal assignment of the human mitochondrial intermediate peptidase gene (MIPEP). Genomics. PMID 9073519
- Park JB et al. (2005) A TNF receptor family member, TROY, is a coreceptor with Nogo receptor in mediating the inhibitory activity of myelin inhibitors. Neuron. PMID 15694321
- Hamann MJ et al. (2007) Asef2 functions as a Cdc42 exchange factor and is stimulated by the release of an autoinhibitory module from a concealed C-terminal activation element. Mol Cell Biol. PMID 17145773